Cell cycle organisation > organellar DNA replication > RNA primer removal > plastidial RNA exonuclease
Oryza sativa ssp. indica, MapMan bin assignment (PLAZA 5.0)

Identifier: 13.5.6.1
Parent bin: Cell cycle organisation > organellar DNA replication > RNA primer removal

Genes assigned to this bin (1):
- OsR498G0102432600.01
